A KEGG organism pathway
Organism: Pseudomonas cremoricolorata (Prokaryotes > Bacteria > other Gammaproteobacteria > Pseudomonas)
Genes are placed on KEGG's reference pathway by orthology. The organism may not use every step.

## Reactions
* 5-Carboxy-2-pentenoyl-CoA => (3S)-3-Hydroxyadipyl-CoA. 5-Carboxy-2-pentenoyl-CoA + H2O <=> (3S)-3-Hydroxyadipyl-CoA (R06942, EC 4.2.1.17). Catalysed by enoyl-CoA hydratase: LK03_14345; 3-hydroxyacyl-CoA dehydrogenase / enoyl-CoA hydratase / 3-hydroxybutyryl-CoA epimerase / enoyl-CoA isomerase: fadB (LK03_19995).
* (3S)-3-Hydroxyadipyl-CoA => 3-Oxoadipyl-CoA. (3S)-3-Hydroxyadipyl-CoA + NAD+ <=> 3-Oxoadipyl-CoA + NADH + H+ (R06941, EC 1.1.1.35). Catalysed by 3-hydroxyacyl-CoA dehydrogenase / enoyl-CoA hydratase / 3-hydroxybutyryl-CoA epimerase / enoyl-CoA isomerase: fadB.

## Compounds on the reference map, across all species
Cyclohexanone; Cyclohexylamine; Cyclohexanol; 2-Hydroxycyclohexan-1-one; N-(6-Aminohexanoyl)-6-aminohexanoate; epsilon-Caprolactone; 3-Oxoadipyl-CoA; 6-Aminohexanoate; Cyclohexylsulfamate; 6-Hydroxyhexan-6-olide; trans-1,2-Cyclohexanediol; 1,8-Diazacyclotetradecane-2,9-dione; Adipate semialdehyde; 6-Hydroxyhexanoic acid; Adipate; Cyclohexane-1,2-dione; epsilon-Caprolactam; Cyclohexane; N-Cyclohexylformamide; Cyclohexyl isocyanide; cis-1,2-Cyclohexanediol; Adipyl-CoA; 5-Carboxy-2-pentenoyl-CoA; (3S)-3-Hydroxyadipyl-CoA; [N-(6-Aminohexanoyl)]n; 6-Aminohexanoate cyclic oligomer

Name of this pathway: Caprolactam degradation - Pseudomonas cremoricolorata
KEGG pathway psw00930
Class: Metabolism > Xenobiotics biodegradation and metabolism

## Related pathways
* Benzoate degradation
